Organism: Rhipicephalus pulchellus. Proteins placed by automatic annotation (unreviewed entries).

Sub-pathway: L-glutamate 5-semialdehyde from L-ornithine
Step 1 of 1: ornithine aminotransferase (EC 2.6.1.13). Genes: L7LWY5
  a 2-oxocarboxylate + L-ornithine = L-glutamate 5-semialdehyde + an L-alpha-amino acid [RHEA:13877]

Sub-pathway: L-proline from L-glutamate 5-semialdehyde
Step 1 of 1: pyrroline-5-carboxylate reductase (EC 1.5.1.2). Genes: L7M0S7
  L-proline + NAD(+) = (S)-1-pyrroline-5-carboxylate + NADH + 2 H(+) [RHEA:14105]
  L-proline + NADP(+) = (S)-1-pyrroline-5-carboxylate + NADPH + 2 H(+) [RHEA:14109]

Pathway: L-proline biosynthesis (amino-acid biosynthesis) in Rhipicephalus pulchellus.
